A KEGG organism pathway
Organism: Brucella pseudogrignonensis (Prokaryotes > Bacteria > Alphaproteobacteria > Brucella)
Genes are placed on KEGG's reference pathway by orthology. The organism may not use every step.

Interactions and regulation (reference wiring, genes placed by orthology)
* A8A54_01025 [acrA] group (A8A54_01025 [acrA], A8A54_01195 [acrA], A8A54_05010 [acrA], A8A54_20220 [acrA]) binds A8A54_01030 [acrB]/A8A54_01200 [acrB]/A8A54_20215 [acrB].
* The complex of A8A54_01025 [acrA] group + A8A54_01030 [acrB]/A8A54_01200 [acrB]/A8A54_20215 [acrB] binds A8A54_04255 [tolC]/A8A54_20345 [tolC].
* A8A54_05365 [lpxA] activates KDO2-lipid A.

Genes
* A8A54_10115: sulfatase [K03760; EC 2.7.8.43]
* A8A54_04135: N-acetylmuramoyl-L-alanine amidase [K01448; EC 3.5.1.28]
* A8A54_02690: serine peptidase [K04771; EC 3.4.21.107]
* A8A54_06500: serine protease [K04771; EC 3.4.21.107]
* A8A54_01025: efflux transporter periplasmic adaptor subunit [K03585]
* A8A54_01195: efflux transporter periplasmic adaptor subunit [K03585]
* A8A54_05010: efflux transporter periplasmic adaptor subunit [K03585]
* A8A54_20220: efflux transporter periplasmic adaptor subunit [K03585]
* A8A54_01030: multidrug transporter AcrB [K18138]
* A8A54_01200: RND transporter [K18138]
* A8A54_05005: acriflavine resistance protein
* A8A54_20215: RND transporter [K18138]
* A8A54_04255: transporter [K12340]
* A8A54_20345: transporter [K12340]
* A8A54_05365: acyl-[acyl-carrier-protein]--UDP-N-acetylglucosamine O-acyltransferase [K00677; EC 2.3.1.129]
* A8A54_13185: lysylphosphatidylglycerol synthetase [K14205; EC 2.3.2.3]

The pathway described above: Cationic antimicrobial peptide (CAMP) resistance - Brucella pseudogrignonensis
KEGG pathway ops01503
Class: Human Diseases > Drug resistance: antimicrobial

Cationic antimicrobial peptides (CAMPs) play an important role in host defense against microbial infection and are key components of the innate immune response. These are found among all classes of life ranging from prokaryotes to humans. In addition to the natural peptides, thousands of synthetic variants have been produced. CAMPs weaken the integrity of the bacterial inner and outer membranes and subsequently kill bacterial cells. On the other hand, bacteria have developed a number of mechanisms against CAMPs. These resistance mechanisms include decreased affinity to CAMPs by substitution of anionic cell surface constituents with cationic molecules; biosynthesis and crosslinking of cell envelope components; external trapping mechanisms that bind or neutralize the CAMPs by direct secretion of proteins, or the release of CAMPs binding molecules from the host cell surface; membrane efflux pumps; and production of peptidases.
